Organism: Roseiconus nitratireducens. Proteins placed by automatic annotation (unreviewed entries).

Sub-pathway: 5,6,7,8-tetrahydrofolate from 7,8-dihydrofolate
Step 1 of 1: dihydrofolate reductase (EC 1.5.1.3). Genes: FYK55_21100 (A0A5M6D073)
  (6S)-5,6,7,8-tetrahydrofolate + NADP(+) = 7,8-dihydrofolate + NADPH + H(+) [RHEA:15009]

Not placed at a step:
Other members. Genes: folK (FYK55_00600, A0A5M6DKP2)

Pathway: tetrahydrofolate biosynthesis (cofactor biosynthesis) in Roseiconus nitratireducens.
